# Enterobacter asburiae S3_CRE3

Carbohydrate-active enzymes of this genome, by CAZy family (locus or protein name [GenBank protein]).
Taxonomy ID: 61645
Lineage: cellular organisms; Bacteria; Pseudomonadati; Pseudomonadota; Gammaproteobacteria; Enterobacterales; Enterobacteriaceae; Enterobacter; Enterobacter cloacae complex
Glycoside Hydrolases (GH) in 62 proteins; GlycosylTransferases (GT) in 40 proteins; Carbohydrate Esterases (CE) in 6 proteins; Carbohydrate-Binding Modules (CBM) in 11 proteins

GH1
  KHV90_03335 (AscB) [WBN02579.1]
  KHV90_00880 [WBN02130.1]
  KHV90_01995 [WBN02330.1]
  KHV90_17520 (BglA) [WBN01263.1]
  KHV90_10975 [WBN00068.1]
  KHV90_00190 [WBN02001.1]
GH2
  KHV90_12685 [WBN04045.1]
GH3
  KHV90_08730 [WBN03576.1]
  KHV90_09375 (NagZ) [WBN04017.1]
  KHV90_03375 (BglX) [WBN02587.1]
GH4
  KHV90_01785 [WBN02290.1]
  KHV90_00075 [WBN01980.1]
  KHV90_08950 [WBN03617.1]
GH5
  KHV90_15000 [WBN00804.1]
GH8
  KHV90_20195 (BcsZ) [WBN04114.1]
  KHV90_20235 [WBN01765.1]
GH13
  KHV90_06030 [WBN03076.1]
  KHV90_06905 [WBN03236.1]
  KHV90_04235 (AmyA) [WBN03961.1]
  KHV90_06435 (TreY) [WBN03151.1]
  KHV90_16715 [WBN01114.1]
  KHV90_15150 (TreC) [WBN00830.1]
GH18+CBM5+CBM5
  KHV90_10610 [WBN03926.1]
GH19+CBM73
  KHV90_10600 [WBN03924.1]
GH20
  KHV90_15130 [WBN00827.1]
GH23
  KHV90_05040 (EmtA) [WBN02891.1]
  KHV90_10605 (IagB) [WBN03925.1]
  KHV90_14455 (SltY) [WBN00704.1]
  KHV90_17760 (MltC) [WBN04088.1]
  KHV90_01650 (MltF) [WBN02263.1]
GH23+CBM50+CBM50
  KHV90_13480 (MltD) [WBN00526.1]
GH24
  KHV90_15975 [WBN00979.1]
  KHV90_18325 [WBN01413.1]
  KHV90_05635 [WBN03000.1]
  KHV90_08155 [WBN03470.1]
GH31
  KHV90_17065 (YicI) [WBN01181.1]
  KHV90_10950 [WBN00063.1]
GH32
  KHV90_06330 [WBN03131.1]
GH36
  KHV90_20975 [WBN01889.1]
GH37
  KHV90_05060 [WBN02895.1]
  KHV90_20125 [WBN01746.1]
GH43
  KHV90_13950 [WBN00607.1]
GH65
  KHV90_06065 [WBN03083.1]
GH73
  KHV90_05215 (TssI) [WBN02924.1]
  KHV90_09505 (FlgJ) [WBN03720.1]
  KHV90_16710 [WBN01113.1]
GH77
  KHV90_19805 (MalQ) [WBN01688.1]
GH102
  KHV90_00485 (MltA) [WBN02054.1]
GH103
  KHV90_00960 (MltB) [WBN02146.1]
GH105
  KHV90_04610 [WBN03966.1]
GH186
  KHV90_09660 (MdoG) [WBN03751.1]
  KHV90_06840 [WBN03224.1]
GHnc
  KHV90_00105 [WBN01985.1]
  KHV90_09420 (YceG) [WBN03703.1]
GT2
  KHV90_09655 (MdoH) [WBN03750.1]
  KHV90_16955 [WBN01160.1]
  KHV90_20205 (BcsA) [WBN01760.1]
  KHV90_19945 [WBN01714.1]
  KHV90_20020 (ArnC) [WBN04109.1]
  KHV90_03640 (WcaE) [WBN02636.1]
  KHV90_03745 [WBN02657.1]
  KHV90_16945 [WBN01158.1]
  KHV90_03755 [WBN02659.1]
  KHV90_03620 (WcaA) [WBN02632.1]
  KHV90_17850 (PgaC) [WBN01324.1]
  KHV90_16870 [WBN01144.1]
GT4
  KHV90_16875 [WBN01145.1]
  KHV90_03695 (WcaL) [WBN02647.1]
  KHV90_03665 (WcaI) [WBN02641.1]
  KHV90_16940 [WBN01157.1]
  KHV90_16935 [WBN01156.1]
GT5
  KHV90_19845 (GlgA) [WBN04107.1]
GT9
  KHV90_16930 (RfaQ) [WBN01155.1]
  KHV90_16900 (RfaF) [WBN01150.1]
  KHV90_16905 (RfaC) [WBN01151.1]
GT17
  KHV90_04780 [WBN02843.1]
GT19
  KHV90_13630 (LpxB) [WBN00548.1]
GT20
  KHV90_04470 (OtsA) [WBN02784.1]
GT26
  KHV90_20520 (RffM) [WBN01809.1]
GT28
  KHV90_14050 (MurG) [WBN00627.1]
GT30
  KHV90_16950 (WaaA) [WBN01159.1]
GT35
  KHV90_19840 (GlgP) [WBN01695.1]
  KHV90_19810 (MalP) [WBN01689.1]
GT51
  KHV90_01800 (PbpC) [WBN02293.1]
  KHV90_19710 (MrcA) [WBN01669.1]
  KHV90_13785 (MrcB) [WBN00579.1]
  KHV90_18925 (MtgA) [WBN01525.1]
GT56
  KHV90_20530 [WBN01811.1]
GT83
  KHV90_20005 (ArnT) [WBN01726.1]
GT84+GH189+GH94
  KHV90_08195 [WBN03477.1]
GT119
  KHV90_14055 (FtsW) [WBN00628.1]
  KHV90_11765 (MrdB) [WBN00206.1]
GT120
  KHV90_20525 (WzyE) [WBN01810.1]
GTnc
  KHV90_03630 (WcaC) [WBN02634.1]
CE4
  KHV90_09975 (PuuE) [WBN03806.1]
CE4+GH153
  KHV90_17845 (PgaB) [WBN01323.1]
CE8
  KHV90_11260 [WBN00125.1]
CE9
  KHV90_11615 (NagA) [WBN00185.1]
CE11
  KHV90_14020 (LpxC) [WBN00621.1]
CEnc
  KHV90_08945 (ChbG) [WBN03616.1]
CBM34+GH13
  KHV90_13005 (MalZ) [WBN00439.1]
CBM48+GH13
  KHV90_06440 (GlgX) [WBN03152.1]
  KHV90_06430 (TreZ) [WBN03150.1]
  KHV90_19855 (GlgX) [WBN01697.1]
CBM50
  KHV90_04700 (MepM) [WBN02827.1]
  KHV90_17450 [WBN01250.1]
  KHV90_00725 (NlpD) [WBN02100.1]
CBMnc+GH13
  KHV90_19860 (GlgB) [WBN01698.1]